D-alanine biosynthesis in Marinobacterium lacunae

Class: Amino-acid biosynthesis. Proteins placed by automatic annotation (unreviewed entries).

Sub-pathway: D-alanine from L-alanine
Step 1 of 1: alanine racemase (EC 5.1.1.1). Genes: ADIMK_1787 (A0A081FZU7)
  L-alanine = D-alanine [RHEA:20249]
